Riboflavin biosynthesis in Caldithrix abyssi DSM 13497

Class: Cofactor biosynthesis. Proteins placed by automatic annotation (unreviewed entries).

Sub-pathway: 2-hydroxy-3-oxobutyl phosphate from D-ribulose 5-phosphate
Step 1 of 1: 3,4-dihydroxy-2-butanone-4-phosphate synthase (EC 4.1.99.12); GTP cyclohydrolase II (EC 3.5.4.25). Genes: ribBA (Calab_1249, H1XY00)
  D-ribulose 5-phosphate = (2S)-2-hydroxy-3-oxobutyl phosphate + formate + H(+) [RHEA:18457]
  GTP + 4 H2O = 2,5-diamino-6-hydroxy-4-(5-phosphoribosylamino)-pyrimidine + formate + 2 phosphate + 3 H(+) [RHEA:23704]

Sub-pathway: 5-amino-6-(D-ribitylamino)uracil from GTP
Step 2 of 4: diaminohydroxyphosphoribosylaminopyrimidine deaminase (EC 3.5.4.26); 5-amino-6-(5-phosphoribosylamino)uracil reductase (EC 1.1.1.193). Genes: Calab_1251 (H1XY02)
  2,5-diamino-6-hydroxy-4-(5-phosphoribosylamino)-pyrimidine + H2O + H(+) = 5-amino-6-(5-phospho-D-ribosylamino)uracil + NH4(+) [RHEA:21868]
  5-amino-6-(5-phospho-D-ribitylamino)uracil + NADP(+) = 5-amino-6-(5-phospho-D-ribosylamino)uracil + NADPH + H(+) [RHEA:17845]

Sub-pathway: riboflavin from 2-hydroxy-3-oxobutyl phosphate and 5-amino-6-(D-ribitylamino)uracil
Step 1 of 2: 6,7-dimethyl-8-ribityllumazine synthase (EC 2.5.1.78). Genes: ribH (Calab_1248, H1XXZ9)
  (2S)-2-hydroxy-3-oxobutyl phosphate + 5-amino-6-(D-ribitylamino)uracil = 6,7-dimethyl-8-(1-D-ribityl)lumazine + phosphate + 2 H2O + H(+) [RHEA:26152]
